DUMP biosynthesis in Streptomyces fodineus

Class: Pyrimidine metabolism. Proteins placed by automatic annotation (unreviewed entries).

Sub-pathway: dUMP from dCTP
Step 1 of 1: dCTP deaminase (dUMP-forming) (EC 3.5.4.30). Genes: dcd (BFF78_20330, A0A1D7YC98)
  dCTP + 2 H2O = dUMP + NH4(+) + diphosphate [RHEA:19205]

Sub-pathway: dUMP from dCTP (dUTP route)
Step 2 of 2: dUTP diphosphatase (EC 3.6.1.23). Genes: dut (BFF78_11840, A0A1D7Y7W3)
  dUTP + H2O = dUMP + diphosphate + H(+) [RHEA:10248]
